Organism: Panicum hallii
Source: MapMan bin assignment (PLAZA 5.0)

TFIIa basal factor heterodimer (4):
Pahal.1G105400, Pahal.3G086500, Pahal.3G376700, Pahal.5G004000

Basal factor (1):
Pahal.2G345300

TFIIe basal factor heterodimer (6):
Pahal.4G285400, Pahal.8G026800, Pahal.8G026850, Pahal.9G292600, Pahal.9G295800, Pahal.9G584900

TFIIf basal factor heterodimer (7):
Pahal.5G141700, Pahal.3G217000, Pahal.5G141300, Pahal.9G287800, Pahal.5G141800, Pahal.5G140450, Pahal.9G530100

TFIIh basal factor complex (14):
Pahal.1G021600, Pahal.3G088800, Pahal.3G088900, Pahal.3G115800, Pahal.3G293000, Pahal.3G308200, Pahal.4G013300, Pahal.4G311000, Pahal.5G197500, Pahal.6G035700, Pahal.6G036100, Pahal.7G214600, Pahal.7G340300, Pahal.9G096100

TATA box-binding protein (TBP) regulation (4):
Pahal.3G154000, Pahal.3G231000, Pahal.6G178700, Pahal.8G201700

SNAP snRNA factor complex (3):
Pahal.5G047100, Pahal.2G022500, Pahal.3G483600

MapMan bin: RNA biosynthesis > RNA polymerase II-dependent transcription > transcription initiation
Identifier: 15.3.3
Parent bin: RNA biosynthesis > RNA polymerase II-dependent transcription
Child terms with annotated genes: RNA biosynthesis > RNA polymerase II-dependent transcription > transcription initiation > TFIIa basal transcription factor heterodimer (4); RNA biosynthesis > RNA polymerase II-dependent transcription > transcription initiation > basal transcription factor (TFIIb) (1); RNA biosynthesis > RNA polymerase II-dependent transcription > transcription initiation > TFIIe basal transcription factor heterodimer (6); RNA biosynthesis > RNA polymerase II-dependent transcription > transcription initiation > TFIIf basal transcription factor heterodimer (7); RNA biosynthesis > RNA polymerase II-dependent transcription > transcription initiation > TFIIh basal transcription factor complex (14); RNA biosynthesis > RNA polymerase II-dependent transcription > transcription initiation > TATA box-binding protein (TBP) regulation (4); RNA biosynthesis > RNA polymerase II-dependent transcription > transcription initiation > SNAP snRNA transcription factor complex (3)
